A KEGG organism pathway
Organism: Microbacterium caowuchunii (Prokaryotes > Bacteria > Actinomycetota > Microbacterium)
The steps and any description are KEGG's general ones. This genome's genes are matched to them by orthology.

## Reaction sequence 1
(1) Acetyl-CoA + Oxaloacetate <=> Citrate. Citrate + CoA <=> Acetyl-CoA + H2O + Oxaloacetate (R00351, EC 2.3.3.1, 2.3.3.5). Catalysed by citrate synthase: F6J84_05655; 2-methylcitrate synthase: F6J84_13540.
(2) Citrate <=> Isocitrate. Citrate <=> cis-Aconitate + H2O (R01325, EC 4.2.1.3). Catalysed by aconitate hydratase A / 2-methylisocitrate dehydratase: F6J84_08185. Then: Isocitrate <=> cis-Aconitate + H2O (R01900, EC 4.2.1.3). Catalysed by aconitate hydratase A / 2-methylisocitrate dehydratase: F6J84_08185. Alternatively: Citrate <=> Isocitrate (R01324, EC 4.2.1.3). Catalysed by aconitate hydratase A / 2-methylisocitrate dehydratase: F6J84_08185.
(3) Isocitrate => 2-Oxoglutarate. Isocitrate + NADP+ <=> Oxalosuccinate + NADPH + H+ (R01899, EC 1.1.1.42). Catalysed by isocitrate dehydrogenase: F6J84_11845. Then: Oxalosuccinate <=> 2-Oxoglutarate + CO2 (R00268, EC 1.1.1.42). Catalysed by isocitrate dehydrogenase: F6J84_11845. Alternatively: Isocitrate + NADP+ <=> 2-Oxoglutarate + CO2 + NADPH + H+ (R00267, EC 1.1.1.42). Catalysed by isocitrate dehydrogenase: F6J84_11845.
(4) 2-Oxoglutarate + Enzyme N6-(lipoyl)lysine => [Dihydrolipoyllysine-residue succinyltransferase] S-succinyldihydrolipoyllysine. 2-Oxoglutarate + Thiamin diphosphate <=> 3-Carboxy-1-hydroxypropyl-ThPP + CO2 (R00621, EC 1.2.4.2). Catalysed by multifunctional 2-oxoglutarate metabolism enzyme: F6J84_10980. Then: 3-Carboxy-1-hydroxypropyl-ThPP + Enzyme N6-(lipoyl)lysine <=> [Dihydrolipoyllysine-residue succinyltransferase] S-succinyldihydrolipoyllysine + Thiamin diphosphate (R03316, EC 1.2.4.2). Catalysed by multifunctional 2-oxoglutarate metabolism enzyme: F6J84_10980. Alternatively: 2-Oxoglutarate + Enzyme N6-(lipoyl)lysine <=> [Dihydrolipoyllysine-residue succinyltransferase] S-succinyldihydrolipoyllysine + CO2 (R01700, EC 1.2.4.2). Catalysed by multifunctional 2-oxoglutarate metabolism enzyme: F6J84_10980.
(5) [Dihydrolipoyllysine-residue succinyltransferase] S-succinyldihydrolipoyllysine <=> Succinyl-CoA + Enzyme N6-(dihydrolipoyl)lysine. Succinyl-CoA + Enzyme N6-(dihydrolipoyl)lysine <=> CoA + [Dihydrolipoyllysine-residue succinyltransferase] S-succinyldihydrolipoyllysine (R02570, EC 2.3.1.61). Catalysed by multifunctional 2-oxoglutarate metabolism enzyme: F6J84_10980.
(6) Enzyme N6-(dihydrolipoyl)lysine <=> Enzyme N6-(lipoyl)lysine. Enzyme N6-(dihydrolipoyl)lysine + NAD+ <=> Enzyme N6-(lipoyl)lysine + NADH + H+ (R07618, EC 1.8.1.4). Catalysed by dihydrolipoyl dehydrogenase: lpdA (F6J84_08275), lpdA (F6J84_09570).
(7) Succinyl-CoA <=> Succinate. ATP + Succinate + CoA <=> ADP + Orthophosphate + Succinyl-CoA (R00405, EC 6.2.1.5). Catalysed by succinyl-CoA synthetase alpha subunit: sucD (F6J84_11925); succinyl-CoA synthetase beta subunit: sucC (F6J84_11930).
(8) Succinate <=> Fumarate. Quinone + Succinate <=> Hydroquinone + Fumarate (R02164, EC 1.3.5.1). Catalysed by succinate dehydrogenase flavoprotein subunit: F6J84_11620; succinate dehydrogenase iron-sulfur subunit: F6J84_11625; succinate dehydrogenase cytochrome b subunit: sdhC (F6J84_11610); succinate dehydrogenase membrane anchor subunit: F6J84_11615.
(9) Fumarate <=> (S)-Malate. (S)-Malate <=> Fumarate + H2O (R01082, EC 4.2.1.2). Catalysed by fumarate hydratase, class II: F6J84_05245.
(10) (S)-Malate => Oxaloacetate. (S)-Malate + Quinone <=> Oxaloacetate + Hydroquinone (R00361, EC 1.1.5.4). Catalysed by malate dehydrogenase (quinone): mqo (F6J84_03735).

## Further reactions
  [Dihydrolipoyllysine-residue acetyltransferase] S-acetyldihydrolipoyllysine <=> Acetyl-CoA + Enzyme N6-(dihydrolipoyl)lysine. Acetyl-CoA + Enzyme N6-(dihydrolipoyl)lysine <=> CoA + [Dihydrolipoyllysine-residue acetyltransferase] S-acetyldihydrolipoyllysine (R02569, EC 2.3.1.12). Catalysed by pyruvate dehydrogenase E2 component (dihydrolipoyllysine-residue acetyltransferase): F6J84_00780, sucB (F6J84_08280).
  Oxaloacetate => Phosphoenolpyruvate. GTP + Oxaloacetate <=> GDP + Phosphoenolpyruvate + CO2 (R00431, EC 4.1.1.32). Catalysed by phosphoenolpyruvate carboxykinase (GTP): F6J84_11720.
  Oxaloacetate => Phosphoenolpyruvate. ITP + Oxaloacetate <=> IDP + Phosphoenolpyruvate + CO2 (R00726, EC 4.1.1.32). Catalysed by phosphoenolpyruvate carboxykinase (GTP): F6J84_11720.
  Pyruvate => Oxaloacetate. ATP + Pyruvate + HCO3- <=> ADP + Orthophosphate + Oxaloacetate (R00344, EC 6.4.1.1). Catalysed by pyruvate carboxylase: F6J84_09540.

This pathway is Citrate cycle (TCA cycle) - Microbacterium caowuchunii.
KEGG pathway mcaw00020
Class: Metabolism > Carbohydrate metabolism

The citrate cycle (TCA cycle, Krebs cycle) is an important aerobic pathway for the final steps of the oxidation of carbohydrates and fatty acids. The cycle starts with acetyl-CoA, the activated form of acetate, derived from glycolysis and pyruvate oxidation for carbohydrates and from beta oxidation of fatty acids. The two-carbon acetyl group in acetyl-CoA is transferred to the four-carbon compound of oxaloacetate to form the six-carbon compound of citrate. In a series of reactions two carbons in citrate are oxidized to CO2 and the reaction pathway supplies NADH for use in the oxidative phosphorylation and other metabolic processes. The pathway also supplies important precursor metabolites including 2-oxoglutarate. At the end of the cycle the remaining four-carbon part is transformed back to oxaloacetate. According to the genome sequence data, many organisms seem to lack genes for the full cycle, but contain genes for specific segments.

## Modules complete in this genome
  Citrate cycle, first carbon oxidation, oxaloacetate => 2-oxoglutarate (M00010)
  Citrate cycle, second carbon oxidation, 2-oxoglutarate => oxaloacetate (M00011)
  Gluconeogenesis, oxaloacetate => fructose-6P (M00003)
  Citrate cycle (TCA cycle, Krebs cycle) (M00009)
  Methylcitrate cycle (M00982)
